Organism: [Emmonsia] crescens. Proteins placed by automatic annotation (unreviewed entries).

Member: glutamate synthase (NADH) (EC 1.4.1.14). Genes: GX50_08115 (A0A2B7Z7Y6)
  2 L-glutamate + NAD(+) = L-glutamine + 2-oxoglutarate + NADH + H(+) [RHEA:13753]

Pathway: nitrogen metabolism (energy metabolism) in [Emmonsia] crescens.
